Organism: Saprospira grandis Lewin, genome GCF_000250635.1 (Bacteroidota); 32 of 33 orthologous groups of one pathway present.

- RplA, Ribosomal protein L1 (COG0081): SGRA_RS10470 (WP_015692651.1, 230 aa)
- RplB, Ribosomal protein L2 (COG0090): SGRA_RS08305 (WP_015692202.1, 279 aa)
- RplC, Ribosomal protein L3 (COG0087): SGRA_RS08320 (WP_041329577.1, 228 aa)
- RplD, Ribosomal protein L4 (COG0088): SGRA_RS08315 (WP_015692204.1, 269 aa)
- RplE, Ribosomal protein L5 (COG0094): SGRA_RS08260 (WP_015692196.1, 184 aa)
- RplF, Ribosomal protein L6P/L9E (COG0097): SGRA_RS08245 (WP_015692193.1, 184 aa)
- RplI, Ribosomal protein L9 (COG0359): SGRA_RS03680 (WP_015691228.1, 174 aa)
- RplJ, Ribosomal protein L10 (COG0244): SGRA_RS10475 (WP_015692652.1, 178 aa)
- RplK, Ribosomal protein L11 (COG0080): SGRA_RS10465 (WP_015692650.1, 152 aa)
- RplL, Ribosomal protein L7/L12 (COG0222): SGRA_RS10480 (WP_015692653.1, 124 aa)
- RplM, Ribosomal protein L13 (COG0102): SGRA_RS07175 (WP_015691970.1, 150 aa)
- RplN, Ribosomal protein L14 (COG0093): SGRA_RS08270 (WP_002659023.1, 122 aa)
- RplO, Ribosomal protein L15 (COG0200): SGRA_RS08225 (WP_015692189.1, 229 aa)
- RplP, Ribosomal protein L16/L10AE (COG0197): SGRA_RS08285 (WP_002659020.1, 140 aa)
- RplQ, Ribosomal protein L17 (COG0203): SGRA_RS08185 (WP_015692184.1, 171 aa)
- RplR, Ribosomal protein L18 (COG0256): SGRA_RS08240 (WP_015692192.1, 121 aa)
- RplS, Ribosomal protein L19 (COG0335): SGRA_RS07625 (WP_015692060.1, 137 aa)
- RplT, Ribosomal protein L20 (COG0292): SGRA_RS06075 (WP_002657792.1, 115 aa)
- RplU, Ribosomal protein L21 (COG0261): SGRA_RS12295 (WP_015693038.1, 101 aa)
- RplV, Ribosomal protein L22 (COG0091): SGRA_RS08295 (WP_015692201.1, 141 aa)
- RplW, Ribosomal protein L23 (COG0089): SGRA_RS08310 (WP_015692203.1, 120 aa)
- RplX, Ribosomal protein L24 (COG0198): SGRA_RS08265 (WP_015692197.1, 109 aa)
- RplY, Ribosomal protein L25 (general stress protein Ctc) (COG1825): SGRA_RS04415 (WP_015691392.1, 195 aa)
- RpmA, Ribosomal protein L27 (COG0211): SGRA_RS12300 (WP_015693039.1, 90 aa)
- RpmB, Ribosomal protein L28 (COG0227): SGRA_RS10935 (WP_015692744.1, 132 aa)
- RpmD, Ribosomal protein L30/L7E (COG1841): SGRA_RS08230 (WP_015692190.1, 59 aa)
- RpmE, Ribosomal protein L31 (COG0254): SGRA_RS02140 (WP_014373483.1, 85 aa)
- RpmF, Ribosomal protein L32 (COG0333): SGRA_RS12355 (WP_002659500.1, 76 aa)
- RpmG, Ribosomal protein L33 (COG0267): SGRA_RS10940 (WP_015692745.1, 62 aa)
- RpmH, Ribosomal protein L34 (COG0230): SGRA_RS20080 (WP_002659234.1, 54 aa)
- RpmI, Ribosomal protein L35 (COG0291): SGRA_RS06070 (WP_002657790.1, 64 aa)
- RpmJ, Ribosomal protein L36 (COG0257): SGRA_RS08210 (WP_002659039.1, 38 aa)
Not found in this genome: RpmC (COG0255)

Pathway or system: Ribosome 50S subunit.
